MapMan bin: Protein degradation > peptidase families > metallopeptidase activities > carboxypeptidase activities
Species: Arabidopsis thaliana
Database: MapMan bin assignment (Mercator4 X4, Ensembl Plants 39)
Identifier: 19.5.5.7
Parent bin: Protein degradation > peptidase families > metallopeptidase activities
Child terms with annotated genes: Protein degradation > peptidase families > metallopeptidase activities > carboxypeptidase activities > M14 carboxypeptidase A (1); Protein degradation > peptidase families > metallopeptidase activities > carboxypeptidase activities > SOL carboxypeptidase (1); Protein degradation > peptidase families > metallopeptidase activities > carboxypeptidase activities > M28 carboxypeptidase (5)

Protein degradation > peptidase families > metallopeptidase activities > carboxypeptidase activities > M14 carboxypeptidase A (1):
AT5G42320

Protein degradation > peptidase families > metallopeptidase activities > carboxypeptidase activities > SOL carboxypeptidase (1):
- SOL1

Protein degradation > peptidase families > metallopeptidase activities > carboxypeptidase activities > M28 carboxypeptidase (5):
AMP1, AT1G67420, AT4G07670, AT5G19740, AT5G20660
